Organism: Sphingomonas leidyi. Proteins placed by automatic annotation (unreviewed entries).

Member: tRNA (guanine(46)-N(7))-methyltransferase (EC 2.1.1.33). Genes: trmB (FHR20_002102, A0A7X5V052)
  guanosine(46) in tRNA + S-adenosyl-L-methionine = N(7)-methylguanosine(46) in tRNA + S-adenosyl-L-homocysteine [RHEA:42708]

Pathway: N(7)-methylguanine-tRNA biosynthesis (trna modification) in Sphingomonas leidyi.
